RNA polymerase in Klebsiella variicola 342

Genome GCF_000019565.1 (Gammaproteobacteria); 5 of 16 orthologous groups present.

- RpoB, DNA-directed RNA polymerase, beta subunit/140 kD subunit (COG0085): KPK_RS25185 (WP_012543213.1, 1342 aa)
- RpoC, DNA-directed RNA polymerase, beta' subunit/160 kD subunit (COG0086): KPK_RS25180 (WP_008808004.1, 1407 aa)
- RpoD, DNA-directed RNA polymerase, sigma subunit (sigma70/sigma32) (COG0568): KPK_RS03130 (WP_008806539.1, 613 aa), KPK_RS04930 (WP_002915106.1, 330 aa)
- RpoE, DNA-directed RNA polymerase specialized sigma subunit, sigma24 family (COG1595): KPK_RS26705 (WP_012540227.1, 181 aa)
- RpoN, DNA-directed RNA polymerase specialized sigma subunit, sigma54 homolog (COG1508): KPK_RS02490 (WP_012540467.1, 477 aa)
Not found in this genome: RpoA (COG0202), RpoE (COG3343), RpoEps (COG5503), RpoF (COG1460), RpoZ (COG1758), FliA (COG1191), RPB5 (COG2012), RPB7 (COG1095), RPB9 (COG1594), RPB11 (COG1761), RPC10 (COG1996)
